Pathway: Ether lipid metabolism - Acinetobacter junii
KEGG pathway ajn00565
Organism: Acinetobacter junii (Prokaryotes > Bacteria > other Gammaproteobacteria > Acinetobacter)
Projected from a reference pathway through KEGG orthologs, so not all of it need apply to this organism.
Only part of this genome's gene assignments is listed here.
Class: Metabolism > Lipid metabolism

[Reactions]
- O-1-Alk-1-enyl-2-acyl-sn-glycero-3-phosphoethanolamine => 1-(1-Alkenyl)-sn-glycero-3-phosphoethanolamine. O-1-Alk-1-enyl-2-acyl-sn-glycero-3-phosphoethanolamine + H2O <=> 1-(1-Alkenyl)-sn-glycero-3-phosphoethanolamine + Carboxylate (R07379, EC 3.1.1.4). Catalysed by phospholipase A1/A2: BVL33_10250.
- 1-Radyl-2-acyl-sn-glycero-3-phosphocholine => 1-Organyl-2-lyso-sn-glycero-3-phosphocholine. 1-Radyl-2-acyl-sn-glycero-3-phosphocholine + H2O <=> 1-Organyl-2-lyso-sn-glycero-3-phosphocholine + Carboxylate (R07387, EC 3.1.1.4). Catalysed by phospholipase A1/A2: BVL33_10250.
